MapMan bin: Protein homeostasis > ubiquitin-proteasome system > 26S proteasome > 19S regulatory particle > lid subcomplex > regulatory component RPN3
Species: Physcomitrium patens
Database: MapMan bin assignment (MapMan store resource 542)
Identifier: 19.2.5.2.2.1
Parent bin: Protein homeostasis > ubiquitin-proteasome system > 26S proteasome > 19S regulatory particle > lid subcomplex

Genes assigned to this bin (4):
pp3c17_19240v3.1, pp3c1_37270v3.1, pp3c1_37278v3.1, pp3c2_4780v3.1
